L-leucine biosynthesis in Microbacterium trichothecenolyticum

Class: Amino-acid biosynthesis. Proteins placed by automatic annotation (unreviewed entries).

Sub-pathway: L-leucine from 3-methyl-2-oxobutanoate
Step 1 of 4: 2-isopropylmalate synthase (EC 2.3.3.13). Genes: leuA (RS82_04005, A0A0M2H097)
  3-methyl-2-oxobutanoate + acetyl-CoA + H2O = (2S)-2-isopropylmalate + CoA + H(+) [RHEA:21524]
Step 2 of 4: 3-isopropylmalate dehydratase (EC 4.2.1.33). Genes: leuD (RS82_01470, A0A0M2HAB2), leuC (RS82_01471, A0A0M2HGI7)
  (2R,3S)-3-isopropylmalate = (2S)-2-isopropylmalate [RHEA:32287]
Step 3 of 4: 3-isopropylmalate dehydrogenase (EC 1.1.1.85). Genes: leuB (RS82_01496, A0A0M2HGJ7)
  (2R,3S)-3-isopropylmalate + NAD(+) = 4-methyl-2-oxopentanoate + CO2 + NADH [RHEA:32271]
Step 4 of 4: branched-chain-amino-acid transaminase (EC 2.6.1.42). Genes: ilvE (RS82_01495, A0A0M2HGK8)
  L-isoleucine + 2-oxoglutarate = (S)-3-methyl-2-oxopentanoate + L-glutamate [RHEA:24801]
  L-leucine + 2-oxoglutarate = 4-methyl-2-oxopentanoate + L-glutamate [RHEA:18321]
  L-valine + 2-oxoglutarate = 3-methyl-2-oxobutanoate + L-glutamate [RHEA:24813]
